A KEGG organism pathway
Organism: Thermococcus peptonophilus (Prokaryotes > Archaea > Methanobacteriota > Thermococcus)
Genes are placed on KEGG's reference pathway by orthology. The organism may not use every step.
Only part of this genome's gene assignments is listed here.

## Reactions
L-Selenocysteine => L-Alanine + Hydrogen selenide. L-Selenocysteine + Reduced acceptor <=> Hydrogen selenide + L-Alanine + Acceptor (R03599, EC 4.4.1.16). Catalysed by cysteine desulfurase / selenocysteine lyase: A0127_08370.
Selenate => Adenylyl selenate. ATP + Selenate <=> Diphosphate + Adenylyl selenate (R04929, EC 2.7.7.4). Catalysed by sulfate adenylyltransferase: A0127_06680.
Se-Methyl-L-selenocysteine => Methaneselenol. Se-Methyl-L-selenocysteine + H2O <=> Pyruvate + Ammonia + Methaneselenol (R09366, EC 4.4.1.1). Catalysed by cystathionine gamma-lyase: A0127_10135.
L-Selenomethionine => Methaneselenol. L-Selenomethionine + H2O <=> Methaneselenol + Ammonia + 2-Oxobutanoate (R04770, EC 4.4.1.1). Catalysed by cystathionine gamma-lyase: A0127_10135.
L-Selenomethionine => Selenomethionyl-tRNA(Met). ATP + L-Selenomethionine + tRNA(Met) <=> AMP + Diphosphate + Selenomethionyl-tRNA(Met) (R04773, EC 6.1.1.10). Catalysed by methionyl-tRNA synthetase: A0127_09970.
Selenite => Hydrogen selenide. Hydrogen selenide + 3 NADP+ + 3 H2O <=> Selenite + 3 NADPH + 5 H+ (R03596, EC 1.8.1.9). Catalysed by thioredoxin reductase (NADPH): A0127_05390.
Methylselenic acid => Methaneselenol. 2 NADPH + 2 H+ + Methylselenic acid <=> 2 NADP+ + 2 H2O + Methaneselenol (R09372, EC 1.8.1.9). Catalysed by thioredoxin reductase (NADPH): A0127_05390.

The pathway described above: Selenocompound metabolism - Thermococcus peptonophilus
KEGG pathway tpep00450
Class: Metabolism > Metabolism of other amino acids
